Ubiquinone biosynthesis in Kushneria phyllosphaerae

Class: Cofactor biosynthesis. Proteins placed by automatic annotation (unreviewed entries).

Member: 4-hydroxybenzoate polyprenyltransferase (EC 2.5.1.39). Genes: ubiA (KSP9073_00342, A0A2R8CHQ1)
  all-trans-octaprenyl diphosphate + 4-hydroxybenzoate = 4-hydroxy-3-(all-trans-octaprenyl)benzoate + diphosphate [RHEA:27782]
Member: 2-methoxy-6-polyprenyl-1,4-benzoquinol methylase (EC 2.1.1.201); demethylmenaquinone methyltransferase (EC 2.1.1.163). Genes: ubiE (KSP9073_02241, A0A2R8CMT0)
  a 2-methoxy-6-(all-trans-polyprenyl)benzene-1,4-diol + S-adenosyl-L-methionine = a 5-methoxy-2-methyl-3-(all-trans-polyprenyl)benzene-1,4-diol + S-adenosyl-L-homocysteine + H(+) [RHEA:28286]
  a 2-demethylmenaquinol + S-adenosyl-L-methionine = a menaquinol + S-adenosyl-L-homocysteine + H(+) [RHEA:42640]
Member: 4-hydroxy-3-polyprenylbenzoate decarboxylase (EC 4.1.1.98). Genes: ubiD (KSP9073_02224, A0A2R8CMR2)
  a 4-hydroxy-3-(all-trans-polyprenyl)benzoate + H(+) = a 2-(all-trans-polyprenyl)phenol + CO2 [RHEA:41680]
Member: 3-demethylubiquinol 3-O-methyltransferase (EC 2.1.1.64); 2-polyprenyl-6-hydroxyphenol methylase (EC 2.1.1.222). Genes: ubiG (KSP9073_02818, A0A2R8CPC9)
  a 3-demethylubiquinol + S-adenosyl-L-methionine = a ubiquinol + S-adenosyl-L-homocysteine + H(+) [RHEA:44380]
  a 3-(all-trans-polyprenyl)benzene-1,2-diol + S-adenosyl-L-methionine = a 2-methoxy-6-(all-trans-polyprenyl)phenol + S-adenosyl-L-homocysteine + H(+) [RHEA:31411]
Other members. Genes: ubiF (KSP9073_00576, A0A2R8CI37), ubiI (KSP9073_00608, A0A2R8CI77), ubiH (KSP9073_00607, A0A2R8CI95), ubiK (KSP9073_00667, A0A2R8CIF7), ubiJ (KSP9073_02240, A0A2R8CMS3), ubiB_2 (KSP9073_02239, A0A2R8CMT3)
